EMBL GEMs Serinicoccus chungangensis CD08 5, a genome-scale metabolic model of Serinicoccus chungangensis CD08 5: subsystems with one or two reactions
The model file names no subsystems; reactions are grouped by the subsystem or pathway that their identifiers have in BiGG, VMH, KEGG or MetaCyc, so a group may be only a fragment of its pathway.

Aromatic Acid Breakdown
- H+ [periplasm] + 3 Hydroxyphenylacetic acid [periplasm] -> H+ [cytosol] + 3 Hydroxyphenylacetic acid [cytosol]. HPA permease, encoded by WP_083518842.1.
- H+ + NADH + O2 + 3 Hydroxyphenylacetic acid -> H2O + NAD+ + 3-4-Dihydroxyphenylacetate in the cytosol. HPA monooxygenase (EC 1.14.14.9), encoded by WP_058891297.1 and WP_058891298.1.

Benzoate degradation
- CoA + 3-Oxoadipyl-CoA -> Acetyl-CoA + Succinyl-CoA in the cytosol. 3-oxoadipyl-CoA thiolase (EC 2.3.1.174), encoded by WP_058890862.1 or WP_058891107.1.

Aminosugars metabolism
- N-Acetyl-D-glucosamine 6-phosphate <-> N-Acetyl-D-glucosamine 1-phosphate in the cytosol. Phosphoacetylglucosamine mutase (EC 5.4.2.3), encoded by WP_058889927.1.

Propanoate metabolism
- ATP + CoA + Propionate (n-C3:0) -> AMP + Propanoyl-CoA + Diphosphate in the cytosol. Acetyl-CoA synthase (propionate) (EC 6.2.1.17), encoded by WP_058892464.1 or WP_058892658.1 or WP_058892679.1.
- ATP + Bicarbonate + Propanoyl-CoA -> ADP + H+ + (S)-Methylmalonyl-CoA + Phosphate in the cytosol. Propionyl-CoA carboxylase (EC 6.4.1.3), encoded by WP_058889774.1.

IMP Biosynthesis
- 5-amino-1-(5-phospho-D-ribosyl)imidazole + CO2 <-> 5-amino-1-(5-phospho-D-ribosyl)imidazole-4-carboxylate + H+ in the cytosol. Phosphoribosylaminoimidazole carboxylase (EC 4.1.1.21), encoded by (WP_058891698.1 and WP_058891825.1) or (WP_058891698.1 and WP_058891830.1).

Ubiquinone Biosynthesis
- 2-Demethylmenaquinone 8 + S-Adenosyl-L-methionine + H+ -> S-Adenosyl-L-homocysteine + Menaquinol 8 in the cytosol. S-adenosylmethione:2-demthylmenaquinone methyltransferase (menaquinone 8), encoded by WP_058890661.1.

beta-Alanine metabolism
- Beta-Alanine + Pyruvate <-> L-Alanine + Malonate semialdehyde in the cytosol. B alanine pyruvate aminotransferase (EC 2.6.1.18), no gene assigned.

Glycine, serine and threonine metabolism
- Betaine aldehyde + H2O + NAD+ -> Glycine betaine + 2 H+ + NADH in the cytosol. Betaine-aldehyde dehydrogenase (EC 1.2.1.8), encoded by WP_058890815.1 or WP_058891447.1 or WP_058891502.1.
- Glycine + H+ + Lipoylprotein -> CO2 + S Aminomethyldihydrolipoylprotein in the cytosol. Glycine-cleavage complex (EC 1.4.4.2), encoded by WP_058891142.1.

Alternate Carbon and Nitrogen source, Amines and Polyamines Metabolism
- Betaine aldehyde + H2O + NADP+ -> Glycine betaine + 2 H+ + NADPH in the cytosol. Betaine-aldehyde dehydrogenase (EC 1.2.1.8), encoded by WP_058890815.1 or WP_058891447.1 or WP_058891502.1.
- H2O + Choline sulfate -> Choline + H+ + Sulfate in the cytosol. CHOLINE-SULFATASE-RXN (EC 3.1.6.6), encoded by WP_058891159.1.

Cellulose Metabolism
- 2 H2O + Cellulose (n=6 repeating units) -> 3 Cellobiose in the cytosol. Celluase, no gene assigned.

Other Amino Acid Metabolism
- Choline + NAD+ -> Betaine aldehyde + H+ + NADH in the cytosol. Choline dehydrogenase (EC 1.1.1.1), encoded by WP_058891405.1 or WP_058891448.1.
- L-Alanine + Reduced glutathione -> Cys-Gly + 5 L Glutamyl L alanine in the cytosol. G glutamyltransferase (EC 2.3.2.2), encoded by WP_058890342.1.

Transport, ABC system
- ATP [cytosol] + H2O [cytosol] + Choline sulfate [periplasm] -> ADP [cytosol] + H+ [cytosol] + Phosphate [cytosol] + Choline sulfate [cytosol]. Choline sulfate ABC transporter, no gene assigned.

Secondary transporters
- 2-Dehydro-3-deoxy-D-gluconate [extracellular space] + H+ [extracellular space] <-> 2-Dehydro-3-deoxy-D-gluconate [cytosol] + H+ [cytosol]. 2-dehydro-3-deoxy-D-gluconate transport via proton symport, reversible, no gene assigned.
- H+ [extracellular space] + D-Sorbitol [extracellular space] -> H+ [cytosol] + D-Sorbitol [cytosol]. D sorbitol transport in via proton symport, no gene assigned.

Folate biosynthesis
- Dihydroneopterin -> Glycolaldehyde + 2 Amino 4 hydroxy 6 hydroxymethyl 7 8 dihydropteridine in the cytosol. Dihydroneopterin aldolase, encoded by WP_058892104.1.
- Chorismate + Ammonium -> 4-amino-4-deoxychorismate + H2O in the cytosol. PABB (EC 2.6.1.85), no gene assigned.

UTP/CTP de novo Synthesis
- (S)-Dihydroorotate + Menaquinone 6 <-> Orotate + Menaquinol 6 in the cytosol. DHORD3 (EC 1.3.3.1), encoded by WP_058889802.1.

Riboflavin metabolism
- GTP + 3 H2O -> Formate + 2 H+ + Diphosphate + 2 5 Diamino 6 hydroxy 4 5 phosphoribosylamino pyrimidine in the cytosol. GTP cyclohydrolase II, encoded by WP_058890529.1.
- H+ + H2O + 2 5 Diamino 6 hydroxy 4 5 phosphoribosylamino pyrimidine -> 5-Amino-6-(5'-phosphoribosylamino)uracil + Ammonium in the cytosol. Diaminohydroxyphosphoribosylaminopyrimidine deaminase, encoded by WP_083518697.1.

Energy Metabolism
- FADH2 + Menaquinone 8 -> FAD + Menaquinol 8 in the cytosol. Menaquinone:FAD oxidoreductase, encoded by WP_058890106.1 and WP_058890778.1 and WP_058890779.1.
- FADH2 + 2 NAD+ + Ferredoxin (reduced form 4:2) <-> FAD + 2 NADH + Ferredoxin (oxidized form 4:2) in the cytosol. NAD:FAD oxidoreductase, encoded by WP_058890778.1 and WP_058890779.1.

Methane metabolism
- Formate + NAD+ -> CO2 + NADH in the cytosol. Formate dehydrogenase (EC 1.2.1.2), encoded by WP_058890229.1 and WP_058891653.1.

Respiratory chain
- NADP+ + Reduced ferredoxin <-> H+ + NADPH + Oxidized ferredoxin in the cytosol. FRDO (EC 1.18.1.2), encoded by WP_058890562.1 and WP_058890563.1.
- D-Lactate + Menaquinone 6 -> Pyruvate + Menaquinol 6 in the cytosol. LDH D1, encoded by WP_058891155.1.

One carbon pool by folate
- 5,6,7,8-Tetrahydrofolate + S Aminomethyldihydrolipoylprotein -> 5,10-Methylenetetrahydrofolate + Ammonium + Dihydrolipolprotein in the cytosol. Glycine cleavage complex (EC 2.1.2.10), encoded by WP_058890420.1 or WP_058891546.1.

Membrane Metabolism
- 5 L Glutamyl L alanine -> L-Alanine + 5-Oxoproline in the cytosol. GGLUCT2, no gene assigned.

Glyoxylate and dicarboxylate metabolism
- Glycolate + O2 -> Glyoxylate + Hydrogen peroxide in the cytosol. Glycolate oxidase (EC 1.1.3.15), encoded by WP_058891155.1 or (WP_058892418.1 and WP_058892419.1 and WP_058892562.1).
- Glyoxylate + H2O + NAD+ -> 2 H+ + NADH + Oxalate in the cytosol. Glyoxylate oxidase, encoded by WP_058890815.1.

Glyoxylate Metabolism
- ATP + (R)-Glycerate -> 3-Phospho-D-glycerate + ADP + H+ in the cytosol. Glycerate kinase (EC 2.7.1.31), encoded by WP_058890119.1.
- ATP + CoA + Oxalate -> AMP + Oxalyl-CoA + Diphosphate in the cytosol. OXACOAL (EC 6.2.1.8), no gene assigned.

Calvin cycle/Pentose phosphate pathway
- (R)-S-Lactoylglutathione <-> Reduced glutathione + Methylglyoxal in the cytosol. Glyoxalase I; Ni-dependent (EC 4.4.1.5), no gene assigned.

Butanoate metabolism
- CO2 + H2O <-> H+ + Bicarbonate in the cytosol. HCO3 equilibration reaction (EC 4.2.1.1), encoded by WP_058889925.1 (can also be spontaneous).

Terpenoid backbone biosynthesis
- Hydroxymethylglutaryl CoA -> Acetoacetate + Acetyl-CoA in the cytosol. Hydroxymethylglutaryl-CoA lyase (EC 4.1.3.4), encoded by WP_058890531.1 or WP_058891427.1.

Channel-type facilitator
- Potassium [cytosol] + H+ [extracellular space] -> H+ [cytosol] + Potassium [extracellular space]. Potassium transport out via proton antiport, encoded by WP_058890466.1 or WP_058890468.1 or WP_058890469.1 or WP_083518689.1.
- Nitrite [cytosol] -> Nitrite [extracellular space]. Nitrite transport, extracellular, encoded by WP_058890091.1.

Inositol phosphate metabolism
- D-Glucose 6-phosphate -> 1D-myo-Inositol 1-phosphate in the cytosol. Myo Inositol 1 phosphate synthase (EC 5.5.1.4), encoded by WP_058890144.1 or WP_058892026.1.

1 2 Propanediol Catabolism
- CoA + NAD+ + Propanal <-> H+ + NADH + Propanoyl-CoA in the cytosol. Methylmalonate-semialdehyde dehydrogenase (propanol) (EC 1.2.1.87), no gene assigned.

Sugar Metabolism
- Maltoheptaose -> Maltooligosyltrehalose in the cytosol. MOTS, encoded by WP_058890009.1.
- H2O + Maltooligosyltrehalose -> Maltopentaose + Trehalose in the cytosol. MOTH, encoded by WP_058890008.1.

Membrane bioenergetics
- H+ + NADH + Menaquinone 7 -> NAD+ + Menaquinol 7 in the cytosol. NADH dehydrogenase  Menaquinone 7  no proton, encoded by WP_058890035.1.
- 2 H+ [cytosol] + Nitrate [cytosol] + Menaquinol 7 [cytosol] -> H2O [cytosol] + Nitrite [cytosol] + 2 H+ [extracellular space] + Menaquinone 7 [cytosol]. Nitrate reductase, encoded by WP_058890090.1 and WP_083518601.1.

NAD Metabolism
- ATP + Deamino-NAD+ + L-Glutamine + H2O -> AMP + L-Glutamate + H+ + NAD+ + Diphosphate in the cytosol. Nicotinate-mononucleotide adenylyltransferase (EC 6.3.5.1), encoded by WP_058891283.1.
- Phosphate + N Ribosylnicotinamide C11H15N2O5 <-> H+ + Nicotinamide + Alpha-D-Ribose 1-phosphate in the cytosol. Purine nucleoside phosphorylase (EC 2.4.2.1), encoded by WP_058892232.1.

Nicotinate and nicotinamide metabolism
- H+ + Nicotinate + 5-Phospho-alpha-D-ribose 1-diphosphate -> Nicotinate D-ribonucleotide + Diphosphate in the cytosol. NAPRTase (EC 2.4.2.11), encoded by WP_083519006.1.

Purine metabolism
- ATP + IDP -> ADP + ITP in the cytosol. Nucleoside diphosphate kinase  ATPIDP (EC 2.7.4.6), encoded by WP_058891735.1.

Other
- H+ + Ammonia <-> Ammonium in the cytosol. Ammomnium proton dissociation, spontaneous (no gene).

Biomass and maintenance functions
- ATP + H2O -> ADP + H+ + Phosphate in the cytosol. Nucleoside-triphosphatase (ATP) (EC 3.6.4.9), encoded by WP_058889846.1 or WP_058891094.1 or WP_058892207.1.
- ATP + H2O -> ADP + H+ + Phosphate in the cytosol. ATP maintenance requirement (EC 3.6.1.15, 3.6.1.3, 3.6.1.5), spontaneous (no gene).

Gluconeogenesis
- H+ + Pyruvate + Lipoamide -> CO2 + S-Acetyldihydrolipoamide in the cytosol. Pyruvate dehydrogenase (lipoamide) (EC 1.2.4.1), encoded by WP_058890049.1 or (WP_058890414.1 and WP_083518677.1).
- CoA + S-Acetyldihydrolipoamide <-> Acetyl-CoA + Dihydrolipoamide in the cytosol. Pyruvate dehydrogenase (dihydrolipoamide) reversible (EC 2.3.1.12), encoded by WP_058890415.1.

Respiration
- ATP + Diphosphate -> ADP + Inorganic triphosphate in the cytosol. Polyphosphate kinase, encoded by WP_058891265.1.
- ATP + Phosphate -> ADP + Diphosphate in the cytosol. Polyphosphate kinase, encoded by WP_058891265.1.

CoA Biosynthesis
- D-4'-Phosphopantothenate + ATP + L-Cysteine -> N-((R)-4-Phosphopantothenoyl)-L-cysteine + AMP + H+ + Diphosphate in the cytosol. 4'-Phosphopantothenate:L-cysteine ligase (EC 6.3.2.5), encoded by WP_058890999.1.

Vitamin B6 metabolism
- O2 + Pyridoxine -> Hydrogen peroxide + Pyridoxal in the cytosol. Pyridoxine oxidase (EC 1.4.3.5), encoded by WP_058892054.1.

Raffinose Metabolism
- H2O + Raffinose -> D-Fructose + Melibiose in the cytosol. Raffinose hydrolyzing enzyme (EC 3.2.1.26), encoded by WP_058892670.1.

Alternate Carbon source
- H2O + Raffinose -> D-Fructose + Melibiose in the periplasm. Raffinose hydrolase (EC 3.2.1.26), encoded by WP_058892670.1.

Pentose and glucuronate interconversions
- ATP + D-Ribulose -> ADP + H+ + D-Ribulose 5-phosphate in the cytosol. RBK Dr (EC 2.7.1.16, 2.7.1.47), encoded by WP_058891480.1.

Nucleotides
- ATP + H+ + Sulfate -> Adenosine 5'-phosphosulfate + Diphosphate in the cytosol. Sulfate adenylyltransferase (EC 2.7.7.4), encoded by WP_058890381.1 and WP_058890452.1.

Fructose and mannose metabolism
- NAD+ + D-Sorbitol -> D-Fructose + H+ + NADH in the cytosol. D sorbitol dehydrogenase  D fructose producing (EC 1.1.1.15), encoded by WP_058890309.1 or WP_058892709.1.

Cofactor Metabolism
- Isochorismate + Succinic semialdehyde -> 2-Succinyl-6-hydroxy-2,4-cyclohexadiene-1-carboxylate + Pyruvate in the cytosol. SHCHCS, encoded by WP_058890539.1.
- Fe2+ + Sirohydrochlorin 2 -> 2 H+ + Siroheme in the cytosol. SHCHF2, encoded by WP_083518632.1.

Alanine, aspartate and glutamate metabolism
- Pyruvate + L-Serine <-> L-Alanine + Hydroxypyruvate in the cytosol. Serine-pyruvate aminotransferase (EC 2.6.1.51), no gene assigned.

Oxidoreduction of electron transfer metabolites
- H+ + NADPH + Succinyl-CoA <-> CoA + NADP+ + Succinic semialdehyde in the cytosol. Succinyl-coA reductase (NADPH) (EC 1.2.1.76), encoded by WP_083518800.1.

Cofactor and Prosthetic Group Metabolism
- Hydrogen peroxide + Reduced thioredoxin -> 2 H2O + Oxidized thioredoxin in the cytosol. Hydrogen peroxide reductase (thioredoxin) (EC 1.11.1.16), encoded by (WP_058890751.1 and WP_058892013.1) or (WP_058890751.1 and WP_058892527.1).

Thiamine metabolism
- H2O + Thiamin -> 4-Amino-5-hydroxymethyl-2-methylpyrimidine + 4-Methyl-5-(2-hydroxyethyl)-thiazole + H+ in the cytosol. Thiaminase (EC 3.5.99.2), no gene assigned.

Tryptophan metabolism
- 2-Oxoglutarate + L-Tryptophan <-> L-Glutamate + Indolepyruvate in the cytosol. Tryptophan transaminase (EC 2.6.1.27), encoded by WP_058890117.1 or WP_058890397.1 or WP_058891153.1.

Aminosugar metabolism
- H2O + UDP-N-acetyl-D-glucosamine -> N-Acetyl-D-mannosamine + H+ + UDP in the cytosol. UDP-N-acetyl-D-glucosamine 2-epimerase (Hydrolysis) (EC 5.1.3.7), encoded by WP_058890163.1 or WP_058891290.1.

Nucleotides and nucleic acids
- 2 H2O + O2 + Urate -> Allantoin + CO2 + Hydrogen peroxide in the cytosol. Uricase (EC 1.7.3.3), no gene assigned.